A KEGG organism pathway
Organism: Dietzia cinnamea (Prokaryotes > Bacteria > Actinomycetota > Dietzia)
The steps and any description are KEGG's general ones. This genome's genes are matched to them by orthology.
Only part of this genome's gene assignments is listed here.

Reactions:
- Acetoacetyl-CoA => Acetyl-CoA. 2 Acetyl-CoA <=> CoA + Acetoacetyl-CoA (R00238, EC 2.3.1.9). Catalysed by acetyl-CoA C-acetyltransferase: VYL96_14190.
- Enzyme N6-(dihydrolipoyl)lysine => Enzyme N6-(lipoyl)lysine. Enzyme N6-(dihydrolipoyl)lysine + NAD+ <=> Enzyme N6-(lipoyl)lysine + NADH + H+ (R07618, EC 1.8.1.4). Catalysed by dihydrolipoyl dehydrogenase: lpdA (VYL96_13550).

The pathway described above: Lysine degradation - Dietzia cinnamea
KEGG pathway dcd00310
Class: Metabolism > Amino acid metabolism
